# Tryptophan metabolism - Xenorhabdus griffiniae
KEGG pathway xgr00380
Organism: Xenorhabdus griffiniae (Prokaryotes > Bacteria > Enterobacteria > Xenorhabdus)
The steps and any description are KEGG's general ones. This genome's genes are matched to them by orthology.
Only part of this genome's gene assignments is listed here.
Class: Metabolism > Amino acid metabolism

## Reactions
L-Tryptophan => Indole. L-Tryptophan + H2O <=> Indole + Pyruvate + Ammonia (R00673, EC 4.1.99.1). Catalysed by tryptophanase: QL128_19390.
Indole-3-acetaldehyde => Indole-3-acetate. Indole-3-acetaldehyde + NAD+ + H2O <=> Indole-3-acetate + NADH + H+ (R02678, EC 1.2.1.3). Catalysed by aldehyde dehydrogenase (NAD+): QL128_04230.
3-Indoleacetonitrile => Indole-3-acetate. 3-Indoleacetonitrile + 2 H2O <=> Indole-3-acetate + Ammonia (R03093, EC 3.5.5.1). Catalysed by nitrilase: QL128_02895.
2-Oxoadipate => Glutaryl-CoA. 2-Oxoadipate + CoA + NAD+ <=> Glutaryl-CoA + CO2 + NADH + H+ (R01933, EC 1.2.1.-). Catalysed by dihydrolipoyl dehydrogenase: lpdA (QL128_04545); 2-oxoglutarate dehydrogenase E2 component (dihydrolipoamide succinyltransferase): odhB (QL128_13365).
Crotonoyl-CoA => (S)-3-Hydroxybutanoyl-CoA. (S)-3-Hydroxybutanoyl-CoA <=> Crotonoyl-CoA + H2O (R03026, EC 4.2.1.17). Catalysed by enoyl-CoA hydratase: paaF (QL128_00585); 3-hydroxyacyl-CoA dehydrogenase / enoyl-CoA hydratase / 3-hydroxybutyryl-CoA epimerase: fadJ (QL128_06800); 3-hydroxyacyl-CoA dehydrogenase / enoyl-CoA hydratase / 3-hydroxybutyryl-CoA epimerase / enoyl-CoA isomerase: fadB (QL128_03610).
(S)-3-Hydroxybutanoyl-CoA => Acetoacetyl-CoA. (S)-3-Hydroxybutanoyl-CoA + NAD+ <=> Acetoacetyl-CoA + NADH + H+ (R01975, EC 1.1.1.35). Catalysed by 3-hydroxyacyl-CoA dehydrogenase / enoyl-CoA hydratase / 3-hydroxybutyryl-CoA epimerase: fadJ; 3-hydroxyacyl-CoA dehydrogenase / enoyl-CoA hydratase / 3-hydroxybutyryl-CoA epimerase / enoyl-CoA isomerase: fadB.
5-Hydroxyindoleacetaldehyde => 5-Hydroxyindoleacetate. 5-Hydroxyindoleacetaldehyde + NAD+ + H2O <=> 5-Hydroxyindoleacetate + H+ + NADH (R04903, EC 1.2.1.3). Catalysed by aldehyde dehydrogenase (NAD+): QL128_04230.
